A KEGG organism pathway
Organism: Brevibacillus ruminantium (Prokaryotes > Bacteria > Bacilli > Brevibacillus)
Derived from the reference map by orthology, which does not show that the pathway is active here.

## Reaction sequence 1 (genes listed for only part of it)
1) Phenylacetic acid => Phenylacetyl-CoA. ATP + Phenylacetic acid + CoA <=> AMP + Diphosphate + Phenylacetyl-CoA (R02539, EC 6.2.1.30). Catalysed by phenylacetate-CoA ligase: paaF (NDK47_26730).
2) Phenylacetyl-CoA => 2-(1,2-Epoxy-1,2-dihydrophenyl)acetyl-CoA. Phenylacetyl-CoA + Oxygen + NADPH + H+ <=> 2-(1,2-Epoxy-1,2-dihydrophenyl)acetyl-CoA + H2O + NADP+ (R09838, EC 1.14.13.149). Catalysed by ring-1,2-phenylacetyl-CoA epoxidase subunit PaaA: paaA (NDK47_26655); ring-1,2-phenylacetyl-CoA epoxidase subunit PaaB: paaB (NDK47_26650); ring-1,2-phenylacetyl-CoA epoxidase subunit PaaC: paaC (NDK47_26645); ring-1,2-phenylacetyl-CoA epoxidase subunit PaaD: paaJ (NDK47_26640).
3) 2-(1,2-Epoxy-1,2-dihydrophenyl)acetyl-CoA <=> 2-Oxepin-2(3H)-ylideneacetyl-CoA (R09837, EC 5.3.3.18). Catalysed by 2-(1,2-epoxy-1,2-dihydrophenyl)acetyl-CoA isomerase: NDK47_10365, NDK47_26720.
4) 2-Oxepin-2(3H)-ylideneacetyl-CoA => 3-Oxo-5,6-dehydrosuberyl-CoA semialdehyde. Reaction R09836. No gene is listed for this step.
5) 3-Oxo-5,6-dehydrosuberyl-CoA semialdehyde => 3-Oxo-5,6-dehydrosuberyl-CoA. Reaction R09820. No gene is listed for this step.
6) 3-Oxo-5,6-dehydrosuberyl-CoA => 5-Carboxy-2-pentenoyl-CoA. 3-Oxo-5,6-dehydrosuberyl-CoA + CoA <=> 5-Carboxy-2-pentenoyl-CoA + Acetyl-CoA (R09839, EC 2.3.1.223). Catalysed by 2-(1,2-epoxy-1,2-dihydrophenyl)acetyl-CoA isomerase: NDK47_10365, NDK47_26720.
7) 5-Carboxy-2-pentenoyl-CoA => (3S)-3-Hydroxyadipyl-CoA. 5-Carboxy-2-pentenoyl-CoA + H2O <=> (3S)-3-Hydroxyadipyl-CoA (R06942, EC 4.2.1.17). Catalysed by enoyl-CoA hydratase: NDK47_26725.
8) (3S)-3-Hydroxyadipyl-CoA => 3-Oxoadipyl-CoA. (3S)-3-Hydroxyadipyl-CoA + NAD+ <=> 3-Oxoadipyl-CoA + NADH + H+ (R06941, EC 1.1.1.157). Catalysed by 3-hydroxybutyryl-CoA dehydrogenase: NDK47_25660, NDK47_26710, NDK47_26715.
9) 3-Oxoadipyl-CoA => Succinyl-CoA. Reaction R00829. No gene is listed for this step.

## Further reactions
- Phenylacetyl-CoA => Phenylacetic acid. Phenylacetyl-CoA + H2O <=> Phenylacetic acid + CoA (R09840, EC 3.1.2.-). Catalysed by acyl-CoA thioesterase: NDK47_26745.
- Phenylpyruvate <=> L-Phenylalanine. L-Phenylalanine + 2-Oxoglutarate <=> Phenylpyruvate + L-Glutamate (R00694, EC 2.6.1.9). Catalysed by histidinol-phosphate aminotransferase: NDK47_02075, hisC (NDK47_15070).
- Phenylpyruvate => 2-Hydroxyphenylacetate. Phenylpyruvate + Oxygen <=> 2-Hydroxyphenylacetate + CO2 (R01372, EC 1.13.11.27). Catalysed by 4-hydroxyphenylpyruvate dioxygenase: hppD (NDK47_07165).
- D-Phenylalanine <=> Phenylpyruvate. D-Phenylalanine + 2-Oxoglutarate <=> Phenylpyruvate + D-Glutamate (R01582, EC 2.6.1.21). Catalysed by D-alanine transaminase: dat (NDK47_06860), dat (NDK47_15965).
- 2-Phenylacetamide => Phenylacetic acid. 2-Phenylacetamide + H2O <=> Phenylacetic acid + Ammonia (R02540, EC 3.5.1.4). Catalysed by amidase: NDK47_14775.
- L-Phenylalanine => L-Tyrosine. Tetrahydrobiopterin + L-Phenylalanine + Oxygen <=> Dihydrobiopterin + L-Tyrosine + H2O (R01795, EC 1.14.16.1). Catalysed by phenylalanine-4-hydroxylase: NDK47_12930.

This pathway is Phenylalanine metabolism - Brevibacillus ruminantium.
KEGG pathway brum00360
Class: Metabolism > Amino acid metabolism
